16bestgem Desmarestia herbacea MALE: incomplete reductive TCA cycle
Organism: Desmarestia herbacea
5 reactions and 21 genes.

- (S)-malate <-> fumarate + H2O in the cytosol. (S)-Malate hydro-lyase, encoded by (D_herbacea_M_contig539_12458_1) or (D_herbacea_M_contig15_2860_1) or (D_herbacea_M_contig10_309_1) or (D_herbacea_M_contig66_13798_1).
- a menaquinol + fumarate <-> a menaquinone + succinate in the cytosol. FRD, encoded by (D_herbacea_M_contig542_12575_1) or (D_herbacea_M_contig493_11679_1) or (D_herbacea_M_contig33_8841_1) or (D_herbacea_M_contig470_11448_1) or (D_herbacea_M_contig20_5181_1).
- succinate + CoA + ATP <-> succinyl-CoA + ADP + phosphate in the cytosol. Succinate:CoA ligase (ADP-forming), encoded by (D_herbacea_M_contig134_2187_1) or (D_herbacea_M_contig424_10675_1) or (D_herbacea_M_contig2_5046_1).
- (S)-malate + NAD+ <-> oxaloacetate + NADH + H+ in the cytosol. (S)-malate:NAD+ oxidoreductase, encoded by (D_herbacea_M_contig125_1730_1) or (D_herbacea_M_contig84_15319_1) or (D_herbacea_M_contig452_11111_1) or (D_herbacea_M_contig452_11111_1 and D_herbacea_M_contig84_15319_1) or (D_herbacea_M_contig405_10352_1) or (D_herbacea_M_contig82_15181_1) or (D_herbacea_M_contig594_13166_1).
- pyruvate + hydrogencarbonate + ATP -> H+ + oxaloacetate + ADP + phosphate in the cytosol. Pyruvate:carbon-dioxide ligase (ADP-forming), encoded by (D_herbacea_M_contig114_1206_1) or (D_herbacea_M_contig322_8665_1) or (D_herbacea_M_contig69_14006_1).

Genes: D_herbacea_M_contig539_12458_1, D_herbacea_M_contig15_2860_1, D_herbacea_M_contig10_309_1, D_herbacea_M_contig66_13798_1, D_herbacea_M_contig125_1730_1, D_herbacea_M_contig84_15319_1, D_herbacea_M_contig452_11111_1, D_herbacea_M_contig405_10352_1, D_herbacea_M_contig82_15181_1, D_herbacea_M_contig594_13166_1, D_herbacea_M_contig114_1206_1, D_herbacea_M_contig322_8665_1, D_herbacea_M_contig69_14006_1, D_herbacea_M_contig542_12575_1, D_herbacea_M_contig493_11679_1, D_herbacea_M_contig33_8841_1, D_herbacea_M_contig470_11448_1, D_herbacea_M_contig20_5181_1, D_herbacea_M_contig134_2187_1, D_herbacea_M_contig424_10675_1, D_herbacea_M_contig2_5046_1